Pathway: Arginine biosynthesis - Ciona intestinalis (yellow sea squirt)
KEGG pathway cin00220
Organism: Ciona intestinalis (yellow sea squirt) (Eukaryotes > Animals > other Chordates > Tunicates)
Derived from the reference map by orthology, which does not show that the pathway is active here.
Class: Metabolism > Amino acid metabolism

[Ornithine-ammonia cycle (module M00978, partly present)]
Step 1: Ammonia => L-Glutamine. ATP + L-Glutamate + Ammonia <=> ADP + Orthophosphate + L-Glutamine (R00253, EC 6.3.1.2). Catalysed by glutamine synthetase: 100186158.
Step 2: L-Glutamine => Carbamoyl phosphate. 2 ATP + L-Glutamine + HCO3- + H2O <=> 2 ADP + Orthophosphate + L-Glutamate + Carbamoyl phosphate (R00575, EC 6.3.5.5). Catalysed by carbamoyl-phosphate synthase / aspartate carbamoyltransferase / dihydroorotase: 108949273.
Step 3: Carbamoyl phosphate => L-Citrulline. Reaction R01398. No gene is listed for this step.
Step 4: L-Citrulline => N-(L-Arginino)succinate. ATP + L-Citrulline + L-Aspartate <=> AMP + Diphosphate + N-(L-Arginino)succinate (R01954, EC 6.3.4.5). Catalysed by argininosuccinate synthase: 100176491.
Step 5: N-(L-Arginino)succinate => L-Arginine. N-(L-Arginino)succinate <=> Fumarate + L-Arginine (R01086, EC 4.3.2.1). Catalysed by argininosuccinate lyase: 100182277.
Step 6: L-Arginine => CO2 + Ammonia. Reaction R13308. No gene is listed for this step.

[Further reactions]
- N-Acetylornithine => L-Ornithine. N-Acetylornithine + H2O <=> Acetate + L-Ornithine (R00669, EC 3.5.1.14). Catalysed by aminoacylase: 100177060, 100185588.
- L-Arginine => L-Ornithine + Urea. L-Arginine + H2O <=> L-Ornithine + Urea (R00551, EC 3.5.3.1). Catalysed by arginase: 100181764.
- L-Glutamate <=> Ammonia. L-Glutamate + NAD+ + H2O <=> 2-Oxoglutarate + Ammonia + NADH + H+ (R00243, EC 1.4.1.3). Catalysed by glutamate dehydrogenase (NAD(P)+): 100177733.
- L-Glutamate <=> Ammonia. L-Glutamate + NADP+ + H2O <=> 2-Oxoglutarate + Ammonia + NADPH + H+ (R00248, EC 1.4.1.3, 1.4.1.4). Catalysed by glutamate dehydrogenase (NAD(P)+): 100177733; glutamate dehydrogenase (NADP+): 100176644.
- L-Arginine <=> L-Citrulline. 2 L-Arginine + 4 Oxygen + 3 NADPH + 3 H+ <=> 2 Nitric oxide + 2 L-Citrulline + 3 NADP+ + 4 H2O (R00557, EC 1.14.13.39). Catalysed by nitric-oxide synthase, brain: 100183039.
- L-Glutamine => Ammonia. L-Glutamine + H2O <=> L-Glutamate + Ammonia (R00256, EC 3.5.1.2, 6.3.5.5). Catalysed by glutaminase: 100182760, 100184630; carbamoyl-phosphate synthase / aspartate carbamoyltransferase / dihydroorotase: 108949273.
- 2-Oxoglutarate => L-Glutamate. L-Alanine + 2-Oxoglutarate <=> Pyruvate + L-Glutamate (R00258, EC 2.6.1.2). Catalysed by alanine transaminase: 100181336.
- 2-Oxoglutarate => L-Glutamate. L-Aspartate + 2-Oxoglutarate <=> Oxaloacetate + L-Glutamate (R00355, EC 2.6.1.1). Catalysed by aspartate aminotransferase, cytoplasmic: 100184965; aspartate aminotransferase, mitochondrial: 100179315.
